Phenylpropanoid biosynthesis in Thermococcus sibiricus (strain MM 739 / DSM 12597)
Subsystem of Path2Models BMID000000141148, a genome-scale metabolic model of Thermococcus sibiricus (strain MM 739 / DSM 12597). It holds 2 reactions and 1 gene.
The model assigns no subsystems; reactions are grouped by the KEGG pathway of their KEGG reaction, so a group may be only a fragment of its pathway. Arrows are two-way because the pipeline did not curate directions.

1. beta-D-Glucosyl-2-coumarinate glucohydrolase, EC 3.2.1.21
   H2O + cis-beta-D-glucosyl-2-hydroxycinnamate ⇌ cis-2-coumarate + D-glucopyranose  (intracellular)
   Genes: TSIB_RS02880 [TSIB_0580]
   KEGG R04998

2. R04999
   H2O + coumarin ⇌ H(+) + cis-2-coumarate  (intracellular)
   KEGG R04999